Blochmannia endosymbiont of Camponotus sp. C-010

Carbohydrate-active enzymes of this genome, by CAZy family (locus or protein name [GenBank protein]).
Taxonomy ID: 700220
Lineage: cellular organisms; Bacteria; Pseudomonadati; Pseudomonadota; Gammaproteobacteria; Enterobacterales; Enterobacteriaceae; Enterobacteriaceae incertae sedis; ant, tsetse, mealybug, aphid, etc. endosymbionts; ant endosymbionts; Candidatus Blochmanniella; unclassified Candidatus Blochmanniella
Glycoside Hydrolases (GH) in 1 proteins; GlycosylTransferases (GT) in 8 proteins; Carbohydrate Esterases (CE) in 2 proteins; Carbohydrate-Binding Modules (CBM) in 1 proteins

GH23
  M9403_02200 [URJ23721.1]
GT9
  M9403_00035 (WaaF) [URJ23911.1]
  M9403_00040 (WaaC) [URJ23912.1]
GT19
  M9403_01645 (LpxB) [URJ24192.1]
GT28
  M9403_00910 (MurG) [URJ24063.1]
GT30
  M9403_00045 (WaaA) [URJ23913.1]
GT51
  M9403_00975 (MrcB) [URJ24076.1]
GT119
  M9403_00905 (FtsW) [URJ24062.1]
  M9403_01770 (RodA) [URJ23646.1]
CE9
  M9403_01845 (NagA) [URJ23658.1]
CE11
  M9403_00935 (LpxC) [URJ24068.1]
CBM50
  M9403_01045 [URJ24089.1]